# Cell wall organisation > pectin > rhamnogalacturonan I > biosynthesis > 1,5-alpha-arabinosyltransferase

Organism: Helianthus annuus
Source: MapMan bin assignment (PLAZA 5.0)

Genes assigned to this bin (1):
- HanXRQChr02g0033091

Identifier: 21.3.2.1.2
Parent bin: Cell wall organisation > pectin > rhamnogalacturonan I > biosynthesis
